# Dorso-ventral axis formation - Bombus huntii (Hunt bumble bee)
KEGG pathway bhun04320
Organism: Bombus huntii (Hunt bumble bee) (Eukaryotes > Animals > Insects > Hymenoptera)
Projected from a reference pathway through KEGG orthologs, so not all of it need apply to this organism.
Class: Organismal Systems > Development and regeneration

Interactions and regulation (reference wiring, genes placed by orthology)
aos inhibits Egfr.
Egfr activates drk.
Sos binds drk.
Ras85D binds drk.
Ras85D activates Raf.
Raf phosphorylates Dsor1.
Dsor1 phosphorylates rl.
rl phosphorylates pnt.
rl inhibits aop.
pnt inhibits br.

Genes
Egfr (126876531): epidermal growth factor receptor isoform X1 [K04361; EC 2.7.10.1]
drk (126872790): growth factor receptor-bound protein 2 [K04364]
Sos (126871322): protein son of sevenless isoform X1 [K03099]
Ras85D (126868265): ras-like protein 1 [K07827]
Raf (126865237): raf homolog serine/threonine-protein kinase Raf [K04365; EC 2.7.11.1]
Dsor1 (126864174): dual specificity mitogen-activated protein kinase kinase dSOR1 [K04368; EC 2.7.12.2]
rl (126864653): mitogen-activated protein kinase 1 [K04371; EC 2.7.11.24]
aop (126875084): ets DNA-binding protein pokkuri [K03211]
pnt (126866439): ETS-like protein pointed isoform X1 [K02678]
br (126872483): broad-complex core protein isoforms 1/2/3/4/5 isoform X1 [K02174]
aos (126873378): protein giant-lens isoform X1 [K02104]
N (126864577): neurogenic locus Notch protein isoform X1 [K02599]
egh (126868024): beta-1,4-mannosyltransferase egh isoform X1 [K02359; EC 2.4.1.-]
brn (126866651): beta-1,3-galactosyltransferase brn [K02175; EC 2.4.1.62, 2.4.1.-]
126873083: R3H domain-containing protein 1 isoform X1 [K02360]
orb (126867294): cytoplasmic polyadenylation element-binding protein 1 isoform X1 [K02602]
orb2 (126873999): cytoplasmic polyadenylation element-binding protein 2-like isoform X1 [K02602]
AGO3 (126872509): piwi-like protein Ago3 [K02156]
126873010: piwi-like protein Siwi isoform X1 [K02156]
sqd (126866843): RNA-binding protein squid isoform X1 [K03102]
126868567: RNA-binding protein squid-like [K03102]
126865758: CUGBP Elav-like family member 2 isoform X1 [K02177]
126867510: formin-2-like [K02184]
spir (126870939): protein spire isoform X1 [K02098]
